Organism: Durio zibethinus
Source: MapMan bin assignment (PLAZA 5.0)

Genes assigned to this bin (1):
- Duzib093G1767

MapMan bin: RNA processing > RNA surveillance > exosome complex > EXO9 core complex > component RRP43
Identifier: 16.4.1.1.4
Parent bin: RNA processing > RNA surveillance > exosome complex > EXO9 core complex
